Pathway: Porphyrin metabolism - Afipia carboxydohydrogena
KEGG pathway pcax00860
Organism: Afipia carboxydohydrogena (Prokaryotes > Bacteria > Alphaproteobacteria > Afipia)
Projected from a reference pathway through KEGG orthologs, so not all of it need apply to this organism.
Class: Metabolism > Metabolism of cofactors and vitamins

Heme biosynthesis, plants and bacteria, glutamate => heme (module M00121, partly present):
1) L-Glutamate => L-Glutamyl-tRNA(Glu). tRNA(Glu) + L-Glutamate + ATP <=> L-Glutamyl-tRNA(Glu) + Diphosphate + AMP (R05578, EC 6.1.1.17). Catalysed by glutamyl-tRNA synthetase: gltX (AFIC_001597).
2) L-Glutamyl-tRNA(Glu) => (S)-4-Amino-5-oxopentanoate. Reaction R04109. No gene is listed for this step.
3) (S)-4-Amino-5-oxopentanoate => 5-Aminolevulinate. Reaction R02272. No gene is listed for this step.
4) 5-Aminolevulinate => Porphobilinogen. 2 5-Aminolevulinate <=> Porphobilinogen + 2 H2O (R00036, EC 4.2.1.24). Catalysed by porphobilinogen synthase: hemB (AFIC_001483).
5) Porphobilinogen => Hydroxymethylbilane. 4 Porphobilinogen + H2O <=> Hydroxymethylbilane + 4 Ammonia (R00084, EC 2.5.1.61). Catalysed by hydroxymethylbilane synthase: hemC (AFIC_002597).
6) Hydroxymethylbilane => Uroporphyrinogen III. Hydroxymethylbilane <=> Uroporphyrinogen III + H2O (R03165, EC 4.2.1.75). Catalysed by uroporphyrinogen-III synthase: AFIC_000249, AFIC_001054.
7) Uroporphyrinogen III => Coproporphyrinogen III. Uroporphyrinogen III <=> Coproporphyrinogen III + 4 CO2 (R03197, EC 4.1.1.37). Catalysed by uroporphyrinogen decarboxylase: hemE (AFIC_002596).
8) Coproporphyrinogen III => Protoporphyrinogen IX. Coproporphyrinogen III + Oxygen <=> Protoporphyrinogen IX + 2 CO2 + 2 H2O (R03220, EC 1.3.3.3). Catalysed by coproporphyrinogen III oxidase: hemF (AFIC_002397). Alternatively: Coproporphyrinogen III + 2 S-Adenosyl-L-methionine <=> Protoporphyrinogen IX + 2 CO2 + 2 L-Methionine + 2 5'-Deoxyadenosine (R06895, EC 1.3.98.3). Catalysed by oxygen-independent coproporphyrinogen III oxidase: hemN (AFIC_000777).
9) Protoporphyrinogen IX => Protoporphyrin. Protoporphyrinogen IX + 3 Acceptor <=> Protoporphyrin + 3 Reduced acceptor (R12605, EC 1.3.99.-). Catalysed by protoporphyrinogen IX oxidase: hemJ (AFIC_000197).
10) Protoporphyrin => Heme. Protoporphyrin + Fe2+ <=> Heme + 2 H+ (R00310, EC 4.98.1.1). Catalysed by protoporphyrin/coproporphyrin ferrochelatase: hemH (AFIC_000730).

Siroheme biosynthesis, glutamyl-tRNA => siroheme (module M00846, partly present):
1) L-Glutamyl-tRNA(Glu) => (S)-4-Amino-5-oxopentanoate. Reaction R04109. No gene is listed for this step.
2) (S)-4-Amino-5-oxopentanoate => 5-Aminolevulinate. Reaction R02272. No gene is listed for this step.
3) 5-Aminolevulinate => Porphobilinogen. Reaction R00036 (hemB), as in step 4 of module M00121.
4) Porphobilinogen => Hydroxymethylbilane. Reaction R00084 (hemC), as in step 5 of module M00121.
5) Hydroxymethylbilane => Uroporphyrinogen III. Reaction R03165 (AFIC_000249, AFIC_001054), as in step 6 of module M00121.
6) Uroporphyrinogen III => Precorrin 2. 2 S-Adenosyl-L-methionine + Uroporphyrinogen III <=> 2 S-Adenosyl-L-homocysteine + Precorrin 2 (R03194, EC 2.1.1.107). Catalysed by uroporphyrin-III C-methyltransferase / precorrin-2 dehydrogenase / sirohydrochlorin ferrochelatase: cysG (AFIC_000614).
7) Precorrin 2 => Sirohydrochlorin. Precorrin 2 + NAD+ <=> Sirohydrochlorin + NADH + H+ (R03947, EC 1.3.1.76). Catalysed by uroporphyrin-III C-methyltransferase / precorrin-2 dehydrogenase / sirohydrochlorin ferrochelatase: cysG.
8) Sirohydrochlorin => Siroheme. Siroheme + 2 H+ <=> Fe2+ + Sirohydrochlorin (R02864, EC 4.99.1.4). Catalysed by uroporphyrin-III C-methyltransferase / precorrin-2 dehydrogenase / sirohydrochlorin ferrochelatase: cysG.

Further reactions:
* Hydrogenobyrinate a,c diamide => Cob(II)yrinate a,c diamide. Hydrogenobyrinate a,c diamide + Cobalt ion + ATP + H2O <=> Cob(II)yrinate a,c diamide + Orthophosphate + ADP + H+ (R05227, EC 6.6.1.2). Catalysed by cobaltochelatase CobS: cobS (AFIC_000400); cobaltochelatase CobT: cobT (AFIC_000401).
* Cob(II)yrinate a,c diamide => Adenosyl cobyrinate a,c diamide. 2 ATP + 2 Cob(II)yrinate a,c diamide + [Reduced NADPH---hemoprotein reductase] <=> 2 Triphosphate + 2 Adenosyl cobyrinate a,c diamide + [Oxidized NADPH---hemoprotein reductase] (R12184, EC 2.5.1.17). Catalysed by cob(I)alamin adenosyltransferase: AFIC_000670.
* Coproporphyrin III => Fe-coproporphyrin III. Fe-coproporphyrin III + 2 H+ <=> Coproporphyrin III + Fe2+ (R11329, EC 4.99.1.9). Catalysed by protoporphyrin/coproporphyrin ferrochelatase: hemH.
* Glycine => 5-Aminolevulinate. Succinyl-CoA + Glycine <=> 5-Aminolevulinate + CoA + CO2 (R00830, EC 2.3.1.37). Catalysed by 5-aminolevulinate synthase: hemA (AFIC_002928).
* Cob(I)yrinate a,c diamide => Adenosyl cobyrinate a,c diamide. Cob(I)yrinate a,c diamide + ATP <=> Adenosyl cobyrinate a,c diamide + Triphosphate (R05220, EC 2.5.1.17). Catalysed by cob(I)alamin adenosyltransferase: AFIC_000670.
* Uroporphyrinogen I => Coproporphyrinogen I. Uroporphyrinogen I <=> Coproporphyrinogen I + 4 CO2 (R04972, EC 4.1.1.37). Catalysed by uroporphyrinogen decarboxylase: hemE.
* Fe2+ => Fe3+. Oxygen + 4 Fe2+ + 4 H+ <=> 4 Fe3+ + 2 H2O (R00078, EC 1.16.3.1). Catalysed by bacterioferritin: bfr (AFIC_002435).
* Heme => Heme O. Heme + H2O + trans,trans-Farnesyl diphosphate <=> Heme O + Diphosphate (R07411, EC 2.5.1.141). Catalysed by heme o synthase: AFIC_002949.
* Heme O => Heme A. Heme O + H2O + 2 Acceptor <=> Heme A + 2 Reduced acceptor (R07412, EC 1.17.99.9). Catalysed by heme a synthase: AFIC_001519.
* Heme => Biliverdin-IX-delta + Fe2+. Heme + 3 Reduced acceptor + 3 Oxygen <=> Biliverdin-IX-delta + CO + Fe2+ + 3 Acceptor + 3 H2O (R11816, EC 1.14.99.58). Catalysed by heme oxygenase (biliverdin-IX-beta and delta-forming): AFIC_000517.
* Heme => Biliverdin-IX-beta + Fe2+. Heme + 3 Reduced acceptor + 3 Oxygen <=> Biliverdin-IX-beta + CO + Fe2+ + 3 Acceptor + 3 H2O (R11817, EC 1.14.99.58). Catalysed by heme oxygenase (biliverdin-IX-beta and delta-forming): AFIC_000517.
* Cob(I)alamin => Cobamide coenzyme. ATP + Cob(I)alamin <=> Triphosphate + Cobamide coenzyme (R01492, EC 2.5.1.17). Catalysed by cob(I)alamin adenosyltransferase: AFIC_000670.
* Cobinamide => Adenosyl cobinamide. ATP + Cobinamide <=> Triphosphate + Adenosyl cobinamide (R07268, EC 2.5.1.17). Catalysed by cob(I)alamin adenosyltransferase: AFIC_000670.
